RNA biosynthesis > transcriptional regulation > transcription factor (PHD)
Oryza sativa Kitaake, MapMan bin assignment (PLAZA 5.0)

Identifier: 15.5.29
Parent bin: RNA biosynthesis > transcriptional regulation

Genes assigned to this bin (6):
OsKitaake09g120200, OsKitaake03g315200, OsKitaake11g032000, OsKitaake07g260800, OsKitaake01g420100, OsKitaake11g084200
